Path2Models BMID000000141242: Propanoate metabolism
Organism: Helicobacter acinonychis (strain Sheeba)
8 reactions and 13 genes.
The model assigns no subsystems; reactions are grouped by the KEGG pathway of their KEGG reaction, so a group may be only a fragment of its pathway. Arrows are two-way because the pipeline did not curate directions.

- CoA + acetoacetyl-CoA(4-) ⇌ 2 acetyl-CoA(4-) in the intracellular. Acetyl-CoA:acetyl-CoA C-acetyltransferase (EC 2.3.1.16, 2.3.1.9), encoded by HAC_RS04105. KEGG R00238.
- H(+) + malonyl-CoA(5-) + ADP + phosphate ⇌ acetyl-CoA(4-) + ATP + bicarbonate in the intracellular. Acetyl-CoA:carbon-dioxide ligase (ADP-forming) (EC 6.4.1.2), encoded by accB or HAC_RS02265 or accA or accD. KEGG R00742.
- (2S,3R)-3-hydroxybutane-1,2,3-tricarboxylate ⇌ (Z)-but-2-ene-1,2,3-tricarboxylate + H2O in the intracellular. (2S,3R)-3-Hydroxybutane-1,2,3-tricarboxylate hydro-lyase (EC 4.2.1.99), encoded by acnB. KEGG R04425.
- H(+) + ATP + propionate ⇌ diphosphate(3-) + propanoyl-AMP(1-) in the intracellular. ATP:propanoate adenylyltransferase (EC 2.8.3.1, 6.2.1.1, 6.2.1.17), encoded by acs. KEGG R01354.
- H(+) + AMP + propionyl-CoA(4-) ⇌ CoA + propanoyl-AMP(1-) in the intracellular. Propionyladenylate:CoA propionyltransferase (EC 6.2.1.1, 6.2.1.17), encoded by acs. KEGG R00926.
- ATP + propionate ⇌ propanoyl phosphate + ADP in the intracellular. ATP:propanoate phosphotransferase (EC 2.7.2.1, 2.7.2.15), encoded by HAC_RS05515. KEGG R01353.
- CoA + propanoyl phosphate ⇌ propionyl-CoA(4-) + phosphate in the intracellular. propanoyl-CoA:phosphate propanoyltransferase (EC 2.3.1.8, 2.3.1.n10), encoded by pta. KEGG R00921.
- 2 H(+) + CO(2) + 2 reduced ferredoxin + propionyl-CoA(4-) ⇌ CoA + 2-oxobutanoate + 2 oxidized ferredoxin in the intracellular. 2-oxobutanoate:ferredoxin 2-oxidoreductase (CoA-propanoylating) (EC 1.2.7.1, 1.2.7.2), encoded by HAC_RS01960 or HAC_RS01965 or HAC_RS01970 or HAC_RS01975. KEGG R01199.

Genes: HAC_RS04105, accB, HAC_RS02265, accA, accD, pta, acnB, acs, HAC_RS05515, HAC_RS01960, HAC_RS01965, HAC_RS01970, HAC_RS01975